Organism: Geodermatophilus africanus. Proteins placed by automatic annotation (unreviewed entries).

Member: ethanolamine ammonia-lyase (EC 4.3.1.7). Genes: eutB (SAMN05660209_00846, A0A1H3D3V6), eutC (SAMN05660209_00847, A0A1H3D3V8)
  ethanolamine = acetaldehyde + NH4(+) [RHEA:15313]

Pathway: ethanolamine degradation (amine and polyamine degradation) in Geodermatophilus africanus.
